One subsystem of ecMitoYeast_batch_w_carriers (mitoYeast-GEM), a genome-scale metabolic model of Saccharomyces cerevisiae S288C: 74 reactions and 43 genes.

reaction | equation | compartment | EC | gene rule | PMID
acetyl-CoA synthetase nuclear (No1) | acetate [nucleus] + ATP [nucleus] + CoA [nucleus] + 4.4516e-06 holo_prot_P52910 [cytoplasm] -> acetyl-CoA [nucleus] + AMP [nucleus] + diphosphate [nucleus] | several | - | ACS2 | -
homocitrate synthase (No1) | 2-oxoglutarate [nucleus] + acetyl-CoA [nucleus] + H2O [nucleus] + 0.00045021 holo_prot_P48570 [mitochondrion] -> CoA [nucleus] + H+ [nucleus] + homocitrate [nucleus] | several | - | LYS20 | -
aldehyde dehydrogenase (acetylaldehyde, NAD) (No1) | acetaldehyde + H2O + NAD + 7.7375e-06 holo_prot_P46367 -> acetate + 2 H+ + NADH | mitochondrion | - | ALD4 | -
acetyl-CoA synthetase (No1) | acetate [mitochondrion] + ATP [mitochondrion] + CoA [mitochondrion] + 4.4516e-06 holo_prot_Q01574 [mitochondrial membrane] -> acetyl-CoA [mitochondrion] + AMP [mitochondrion] + diphosphate [mitochondrion] | several | - | ACS1 | -
2-isopropylmalate synthase (arm) | 3-methyl-2-oxobutanoate + acetyl-CoA + H2O -> pmet_r_0025 | mitochondrion | - | LEU4 or LEU9 | -
2-isopropylmalate synthase (No1) | 2.0143e-05 holo_prot_P06208 + pmet_r_0025 -> 2-isopropylmalate + CoA + H+ | mitochondrion | - | LEU4 | -
2-isopropylmalate synthase (No2) | 2.0143e-05 holo_prot_Q12166 + pmet_r_0025 -> 2-isopropylmalate + CoA + H+ | mitochondrion | - | LEU9 | -
acetyl-Coa carboxylase (No1) | acetyl-CoA + ATP + bicarbonate + 2.354e-05 holo_prot_P32874 -> ADP + H+ + malonyl-CoA + phosphate | mitochondrion | - | HFA1 | -
acetyl-CoA hydrolase (No1) | acetyl-CoA + H2O + 3.8261e-05 holo_prot_P32316 -> acetate + CoA + H+ | mitochondrion | - | ACH1 | -
succinyl-CoA:acetate CoA transferase (No1) | acetate + succinyl-CoA + 3.8261e-05 holo_prot_P32316 -> acetyl-CoA + succinate | mitochondrion | - | ACH1 | -
homocitrate synthase (No1) | 2-oxoglutarate + acetyl-CoA + H2O + 5.41161e-05 holo_prot_Q12122 -> CoA + H+ + homocitrate | mitochondrion | - | LYS21 | -
succinyl-CoA:acetate CoA transferase (reversible) (No1) | acetyl-CoA + succinate + 3.8261e-05 holo_prot_P32316 -> acetate + succinyl-CoA | mitochondrion | - | ACH1 | -
aldehyde dehydrogenase (acetylaldehyde, NADP) (arm) | acetaldehyde + H2O + NADP(+) -> pmet_r_0175 | mitochondrion | - | ALD5 or ALD4 | -
aldehyde dehydrogenase (acetylaldehyde, NADP) (No1) | 7.7375e-06 holo_prot_P40047 + pmet_r_0175 -> acetate + 2 H+ + NADPH | mitochondrion | - | ALD5 | -
aldehyde dehydrogenase (acetylaldehyde, NADP) (No2) | 7.7375e-06 holo_prot_P46367 + pmet_r_0175 -> acetate + 2 H+ + NADPH | mitochondrion | - | ALD4 | -
aldehyde dehydrogenase (indole-3-acetaldehyde, NAD) (No1) | H2O + indol-3-ylacetaldehyde + NAD + 3.9085e-06 holo_prot_P46367 -> 2 H+ + indole-3-acetate + NADH | mitochondrion | - | ALD4 | -
aldehyde dehydrogenase (indole-3-acetaldehyde, NADP) (arm) | H2O + indol-3-ylacetaldehyde + NADP(+) -> pmet_r_0178 | mitochondrion | - | ALD5 or ALD4 | -
aldehyde dehydrogenase (indole-3-acetaldehyde, NADP) (No1) | 3.9085e-06 holo_prot_P40047 + pmet_r_0178 -> 2 H+ + indole-3-acetate + NADPH | mitochondrion | - | ALD5 | -
aldehyde dehydrogenase (indole-3-acetaldehyde, NADP) (No2) | 3.9085e-06 holo_prot_P46367 + pmet_r_0178 -> 2 H+ + indole-3-acetate + NADPH | mitochondrion | - | ALD4 | -
Aminobutyraldehyde dehydrogenase (No1) | 4-aminobutanal + H2O + NAD + 3.9085e-06 holo_prot_P46367 -> gamma-aminobutyrate + 2 H+ + NADH | mitochondrion | - | ALD4 | -
glycine cleavage system (No1) | L-glycine + NAD + THF + 1.6898e-07 holo_prot_P39726 + 1.6898e-07 holo_prot_P09624 + 1.6898e-07 holo_prot_P48015 + 1.6898e-07 holo_prot_P49095 -> 5,10-methylenetetrahydrofolate + ammonium + CO2 + NADH | mitochondrion | - | GCV3 and GCV1 and LPD1 and GCV2 | -
hydroxyacylglutathione hydrolase (No1) | (R)-S-lactoylglutathione + H2O + 2.8374e-07 holo_prot_Q12320 -> (R)-lactate + glutathione + H+ | mitochondrion | - | GLO4 | -
L-lactaldehyde:NADP+ 1-oxidoreductase (arm) | H+ + methylglyoxal + NADPH -> pmet_r_0688 | cytoplasm | - | GRE3 or GRE2 | -
L-lactaldehyde:NADP+ 1-oxidoreductase (No1) | 1.0443e-06 holo_prot_P38715 + pmet_r_0688 -> (S)-lactaldehyde + NADP(+) | cytoplasm | - | GRE3 | -
aldehyde dehydrogenase (acetaldehyde, NADP) (No1) | acetaldehyde + H2O + NADP(+) + 1.2626e-05 holo_prot_P54115 -> acetate + 2 H+ + NADPH | cytoplasm | - | ALD6 | -
acetyl-CoA synthetase (arm) | acetate + ATP + CoA -> pmet_r_0112 | cytoplasm | - | ACS1 or ACS2 | -
acetyl-CoA synthetase (No1) | 4.4516e-06 holo_prot_Q01574 + pmet_r_0112 -> acetyl-CoA + AMP + diphosphate | cytoplasm | - | ACS1 | -
2-isopropylmalate synthase (No1) | 3-methyl-2-oxobutanoate + acetyl-CoA + H2O + 2.0143e-05 holo_prot_P06208 -> 2-isopropylmalate + CoA + H+ | cytoplasm | - | LEU4 | -
acetyl-CoA C-acetyltransferase (No1) | 2 acetyl-CoA + 3.0864e-07 holo_prot_P41338 -> acetoacetyl-CoA + CoA | cytoplasm | - | ERG10 | -
acetyl-CoA C-acetyltransferase (reversible) (No1) | acetoacetyl-CoA + CoA + 5.5556e-11 holo_prot_P41338 -> 2 acetyl-CoA | cytoplasm | - | ERG10 | -
acetyl-CoA carboxylase, reaction (No1) | acetyl-CoA + ATP + bicarbonate + 8.5022e-06 holo_prot_Q00955 -> ADP + H+ + malonyl-CoA + phosphate | cytoplasm | - | ACC1 | -
malate synthase (arm) | acetyl-CoA + glyoxylate + H2O -> pmet_r_0716 | cytoplasm | - | DAL7 or MLS1 | -
malate synthase (No1) | 1.4468e-05 holo_prot_P21826 + pmet_r_0716 -> (S)-malate + CoA + H+ | cytoplasm | - | DAL7 | -
malate dehydrogenase, cytoplasmic (No1) | (S)-malate + NAD + 1.5432e-05 holo_prot_P22133 -> H+ + NADH + oxaloacetate | cytoplasm | - | MDH2 | -
phosphoenolpyruvate carboxykinase (No1) | ATP + oxaloacetate + 4.4803e-06 holo_prot_P10963 -> ADP + CO2 + phosphoenolpyruvate | cytoplasm | - | PCK1 | -
pyruvate kinase (arm) | ADP + H+ + phosphoenolpyruvate -> pmet_r_0962 | cytoplasm | - | CDC19 or PYK2 | -
pyruvate kinase (No1) | 1.1973e-06 holo_prot_P00549 + pmet_r_0962 -> ATP + pyruvate | cytoplasm | - | CDC19 | -
pyruvate carboxylase (arm) | ATP + bicarbonate + pyruvate -> pmet_r_0958 | cytoplasm | - | PYC2 or PYC1 | -
pyruvate carboxylase (No1) | 4.6296e-06 holo_prot_P32327 + pmet_r_0958 -> ADP + H+ + oxaloacetate + phosphate | cytoplasm | - | PYC2 | -
malate dehydrogenase, cytoplasmic (reversible) (No1) | H+ + NADH + oxaloacetate + 3.2413e-08 holo_prot_P22133 -> (S)-malate + NAD | cytoplasm | - | MDH2 | -
fumarase, cytoplasmic (reversible) (No1) | (S)-malate + 2.6838e-07 holo_prot_P08417 -> fumarate + H2O | cytoplasm | - | FUM1 | -
fumarase, cytoplasmic (No1) | fumarate + H2O + 2.6838e-07 holo_prot_P08417 -> (S)-malate | cytoplasm | - | FUM1 | -
pyruvate carboxylase (No2) | 4.6296e-06 holo_prot_P11154 + pmet_r_0958 -> ADP + H+ + oxaloacetate + phosphate | cytoplasm | - | PYC1 | -
pyruvate kinase (No2) | 1.1973e-06 holo_prot_P52489 + pmet_r_0962 -> ATP + pyruvate | cytoplasm | - | PYK2 | -
malate synthase (No2) | 1.4468e-05 holo_prot_P30952 + pmet_r_0716 -> (S)-malate + CoA + H+ | cytoplasm | - | MLS1 | -
acetyl-CoA synthetase (No2) | 4.4516e-06 holo_prot_P52910 + pmet_r_0112 -> acetyl-CoA + AMP + diphosphate | cytoplasm | - | ACS2 | -
aldehyde dehydrogenase (indole-3-acetaldehyde, NADP) (No1) | H2O + indol-3-ylacetaldehyde + NADP(+) + 1.2626e-05 holo_prot_P54115 -> 2 H+ + indole-3-acetate + NADPH | cytoplasm | - | ALD6 | -
L-lactaldehyde:NADP+ 1-oxidoreductase (No2) | 7.5689e-05 holo_prot_Q12068 + pmet_r_0688 -> (S)-lactaldehyde + NADP(+) | cytoplasm | - | GRE2 | -
malate synthase (No1) | acetyl-CoA [peroxisome] + glyoxylate [peroxisome] + H2O [peroxisome] + 1.4468e-05 holo_prot_P30952 [cytoplasm] -> (S)-malate [peroxisome] + CoA [peroxisome] + H+ [peroxisome] | several | - | MLS1 | -
malate dehydrogenase, peroxisomal (No1) | (S)-malate [peroxisome] + NAD [peroxisome] + 1.5432e-05 holo_prot_P32419 [cytoplasm] -> H+ [peroxisome] + NADH [peroxisome] + oxaloacetate [peroxisome] | several | - | MDH3 | -
malate dehydrogenase, peroxisomal (reversible) (No1) | H+ [peroxisome] + NADH [peroxisome] + oxaloacetate [peroxisome] + 3.2413e-08 holo_prot_P32419 [cytoplasm] -> (S)-malate [peroxisome] + NAD [peroxisome] | several | - | MDH3 | -
tetrahydrofolate aminomethyltransferase (No1) | 5,10-methenyl-THF + H2O + 1.6898e-07 holo_prot_P39726 + 1.6898e-07 holo_prot_P09624 + 1.6898e-07 holo_prot_P48015 + 1.6898e-07 holo_prot_P49095 -> 5-formyltetrahydrofolic acid + H+ | mitochondrion | - | GCV3 and GCV1 and LPD1 and GCV2 | -
(R)-lactate:ferricytochrome-c 2-oxidoreductase (arm) | (R)-lactate [cytoplasm] + 2 ferricytochrome c [mitochondrion] -> pmet_r_0001 [cytoplasm] | several | - | (DLD3 and CYC1) or (DLD3 and CYC7) | -
(R)-lactate:ferricytochrome-c 2-oxidoreductase (No1) | 1.8519e-07 holo_prot_P39976 [cytoplasm] + 1.8519e-07 holo prot P00044 [mitochondrial intermembrane space] + pmet_r_0001 [cytoplasm] -> 2 ferrocytochrome c [mitochondrion] + pyruvate [cytoplasm] | several | - | DLD3 and CYC1 | -
(R)-lactate:ferricytochrome-c 2-oxidoreductase (No2) | 1.8519e-07 holo_prot_P39976 [cytoplasm] + 1.8519e-07 holo prot P00045 [mitochondrial intermembrane space] + pmet_r_0001 [cytoplasm] -> 2 ferrocytochrome c [mitochondrion] + pyruvate [cytoplasm] | several | - | DLD3 and CYC7 | -
fumarase (No1) | fumarate + H2O + 2.6838e-07 holo_prot_P08417 -> (S)-malate | mitochondrion | - | FUM1 | -
malate dehydrogenase (No1) | (S)-malate + NAD + 1.4589e-06 holo_prot_P17505 -> H+ + NADH + oxaloacetate | mitochondrion | - | MDH1 | -
malate dehydrogenase (reversible) (No1) | H+ + NADH + oxaloacetate + 1.4589e-06 holo_prot_P17505 -> (S)-malate + NAD | mitochondrion | - | MDH1 | -
malic enzyme (NAD) (No1) | (S)-malate + NAD + 2.073e-06 holo_prot_P36013 -> CO2 + NADH + pyruvate | mitochondrion | - | MAE1 | -
pyruvate dehydrogenase (No1) | CoA + NAD + pyruvate + 3.9739e-06 holo_prot_P12695 + 3.9739e-06 holo_prot_P09624 + 3.9739e-06 holo_prot_P16387 + 3.9739e-06 holo_prot_P16451 + 3.9739e-06 holo_prot_P32473 -> acetyl-CoA + CO2 + NADH | mitochondrion | - | PDB1 and PDA1 and LPD1 and PDX1 and LAT1 | -
malic enzyme (NADP) (No1) | (S)-malate + NADP(+) + 2.073e-06 holo_prot_P36013 -> CO2 + NADPH + pyruvate | mitochondrion | - | MAE1 | -
fumarase (reversible) (No1) | (S)-malate + 2.6838e-07 holo_prot_P08417 -> fumarate + H2O | mitochondrion | - | FUM1 | -
glycine-cleavage complex (lipoamide) (No1) | H+ + L-glycine + lipoamide + 4.2801e-07 holo_prot_P39726 + 4.2801e-07 holo_prot_P09624 + 4.2801e-07 holo_prot_P48015 + 4.2801e-07 holo_prot_P49095 -> CO2 + S(8)-aminomethyldihydrolipoamide | mitochondrion | - | GCV3 and GCV1 and LPD1 and GCV2 | -
glycine-cleavage system (lipoamide) (No1) | S(8)-aminomethyldihydrolipoamide + THF + 1.6898e-07 holo_prot_P39726 + 1.6898e-07 holo_prot_P09624 + 1.6898e-07 holo_prot_P48015 + 1.6898e-07 holo_prot_P49095 -> 5,10-methylenetetrahydrofolate + ammonium + dihydrolipoamide | mitochondrion | - | GCV3 and GCV1 and LPD1 and GCV2 | -
glycine-cleavage complex (lipoamide) (arm) | dihydrolipoamide + NAD -> pmet_r_0505 | mitochondrion | - | (GCV3 and GCV1 and LPD1 and GCV2) or (KGD2 and LPD1 and KGD1) | -
glycine-cleavage complex (lipoamide) (No1) | 3.0899e-07 holo_prot_P39726 + 3.0899e-07 holo_prot_P09624 + 3.0899e-07 holo_prot_P48015 + 3.0899e-07 holo_prot_P49095 + pmet_r_0505 -> H+ + lipoamide + NADH | mitochondrion | - | GCV3 and GCV1 and LPD1 and GCV2 | -
oxoglutarate dehydrogenase (lipoamide) (No1) | 2-oxoglutarate + H+ + lipoamide + 4.996e-06 holo_prot_P19262 + 4.996e-06 holo_prot_P09624 + 4.996e-06 holo_prot_P20967 -> CO2 + S(8)-succinyldihydrolipoamide | mitochondrion | - | KGD2 and LPD1 and KGD1 | -
oxoglutarate dehydrogenase (dihydrolipoamide S-succinyltransferase) (No1) | CoA + S(8)-succinyldihydrolipoamide + 4.996e-06 holo_prot_P19262 + 4.996e-06 holo_prot_P09624 + 4.996e-06 holo_prot_P20967 -> dihydrolipoamide + succinyl-CoA | mitochondrion | - | KGD2 and LPD1 and KGD1 | -
glycine-cleavage complex (lipoamide) (No2) | 9.992e-06 holo_prot_P19262 + 9.992e-06 holo_prot_P09624 + 9.992e-06 holo_prot_P20967 + pmet_r_0505 -> H+ + lipoamide + NADH | mitochondrion | - | KGD2 and LPD1 and KGD1 | -
glycine-cleavage complex (lipoylprotein) (No1) | H+ + L-glycine + lipoylprotein + 1.6898e-07 holo_prot_P39726 + 1.6898e-07 holo_prot_P09624 + 1.6898e-07 holo_prot_P48015 + 1.6898e-07 holo_prot_P49095 -> CO2 + S(8)-aminomethyldihydrolipoylprotein | mitochondrion | - | GCV3 and GCV1 and LPD1 and GCV2 | -
glycine-cleavage complex (lipoylprotein) (No1) | S(8)-aminomethyldihydrolipoylprotein + THF + 1.6898e-07 holo_prot_P39726 + 1.6898e-07 holo_prot_P09624 + 1.6898e-07 holo_prot_P48015 + 1.6898e-07 holo_prot_P49095 -> 5,10-methylenetetrahydrofolate + ammonium + dihydrolipoylprotein | mitochondrion | - | GCV3 and GCV1 and LPD1 and GCV2 | -
glycine-cleavage complex (lipoylprotein) (No1) | dihydrolipoylprotein + NAD + 1.6898e-07 holo_prot_P39726 + 1.6898e-07 holo_prot_P09624 + 1.6898e-07 holo_prot_P48015 + 1.6898e-07 holo_prot_P49095 -> H+ + lipoylprotein + NADH | mitochondrion | - | GCV3 and GCV1 and LPD1 and GCV2 | -
hydroxyacylglutathione hydrolase (No1) | (R)-S-lactoylglutathione + H2O + 2.8374e-07 holo_prot_Q05584 -> (R)-lactate + glutathione + H+ | cytoplasm | - | GLO2 | -
lactoylglutathione lyase (No1) | glutathione + methylglyoxal + 1.5263e-07 holo_prot_P50107 -> (R)-S-lactoylglutathione | cytoplasm | - | GLO1 | -

Genes: DLD3, CYC1, CYC7, LEU4, LEU9, ERG10, HFA1, ACC1, ACH1, ACS1, ACS2, ALD6, ALD4, ALD5, FUM1, GCV3, GCV1, LPD1, GCV2, KGD2, KGD1, LYS20, GLO2, GLO4, GRE3, GRE2, GLO1, MDH1, MDH2, MDH3, DAL7, MLS1, MAE1, PCK1, PYC2, PYC1, PDB1, PDA1, PDX1, LAT1, CDC19, PYK2, LYS21

Subsystem: Pyruvate metabolism